Organism: Vespula germanica. Proteins placed by automatic annotation (unreviewed entries).

Sub-pathway: serotonin from L-tryptophan
Step 1 of 2: tryptophan 5-monooxygenase (EC 1.14.16.4). Genes: HZH68_013036 (A0A834JHU4)
  (6R)-L-erythro-5,6,7,8-tetrahydrobiopterin + L-tryptophan + O2 = 5-hydroxy-L-tryptophan + (4aS,6R)-4a-hydroxy-L-erythro-5,6,7,8-tetrahydrobiopterin [RHEA:16709]

Pathway: serotonin biosynthesis (aromatic compound metabolism) in Vespula germanica.
